A KEGG organism pathway
Organism: Ampullimonas aquatilis (Prokaryotes > Bacteria > Betaproteobacteria > Ampullimonas)
Projected from a reference pathway through KEGG orthologs, so not all of it need apply to this organism.
Only part of this genome's gene assignments is listed here.

[Reactions]
- Pyruvate + Thiamin diphosphate => 2-(alpha-Hydroxyethyl)thiamine diphosphate. Pyruvate + Thiamin diphosphate <=> 2-(alpha-Hydroxyethyl)thiamine diphosphate + CO2 (R00014, EC 1.2.4.1). Catalysed by pyruvate dehydrogenase E1 component: aceE (ACMYR3_05440).
- 2-(alpha-Hydroxyethyl)thiamine diphosphate + Enzyme N6-(lipoyl)lysine <=> [Dihydrolipoyllysine-residue acetyltransferase] S-acetyldihydrolipoyllysine + Thiamin diphosphate (R03270, EC 1.2.4.1). Catalysed by pyruvate dehydrogenase E1 component: aceE.
- Enzyme N6-(dihydrolipoyl)lysine <=> Enzyme N6-(lipoyl)lysine. Enzyme N6-(dihydrolipoyl)lysine + NAD+ <=> Enzyme N6-(lipoyl)lysine + NADH + H+ (R07618, EC 1.8.1.4). Catalysed by dihydrolipoyl dehydrogenase: lpdA (ACMYR3_05450).
- Phosphoenolpyruvate => Pyruvate. ATP + Pyruvate <=> ADP + Phosphoenolpyruvate (R00200, EC 2.7.1.40). Catalysed by pyruvate kinase: pyk (ACMYR3_02245).
- Acetate <=> Acetyl adenylate. ATP + Acetate <=> Diphosphate + Acetyl adenylate (R00316, EC 6.2.1.1). Catalysed by acetyl-CoA synthetase: acs (ACMYR3_10530).
- Acetyl adenylate <=> Acetyl-CoA. Acetyl adenylate + CoA <=> AMP + Acetyl-CoA (R00236, EC 6.2.1.1). Catalysed by acetyl-CoA synthetase: acs.
- Acetyl-CoA => (S)-Malate. (S)-Malate + CoA <=> Acetyl-CoA + H2O + Glyoxylate (R00472, EC 2.3.3.9). Catalysed by malate synthase: aceB (ACMYR3_11940).
- Acetyl-CoA => Malonyl-CoA. ATP + Acetyl-CoA + HCO3- <=> ADP + Orthophosphate + Malonyl-CoA (R00742, EC 6.4.1.2). Catalysed by acetyl-CoA carboxylase, biotin carboxylase subunit: accC (ACMYR3_14390); acetyl-CoA carboxylase carboxyl transferase subunit beta: accD (ACMYR3_11395).
- Phosphoenolpyruvate => Pyruvate. Nucleoside triphosphate + Pyruvate <=> NDP + Phosphoenolpyruvate (R02320, EC 2.7.1.40). Catalysed by pyruvate kinase: pyk.
- (S)-Malate <=> Fumarate. (S)-Malate <=> Fumarate + H2O (R01082, EC 4.2.1.2). Catalysed by fumarate hydratase, class II: fumC (ACMYR3_13330).
- Acetaldehyde <=> Acetyl-CoA. Acetaldehyde + CoA + NAD+ <=> Acetyl-CoA + NADH + H+ (R00228, EC 1.2.1.10). Catalysed by acetaldehyde/propanal dehydrogenase: ACMYR3_10255, ACMYR3_10410, ACMYR3_13285.
- Acetaldehyde <=> Acetate. Acetaldehyde + NADP+ + H2O <=> Acetate + NADPH + H+ (R00711, EC 1.2.1.-). Catalysed by aldehyde dehydrogenase: adh (ACMYR3_02505).
- Methylglyoxal => Pyruvate. Methylglyoxal + NAD+ + H2O <=> Pyruvate + NADH + H+ (R00203, EC 1.2.1.22). Catalysed by lactaldehyde dehydrogenase / glycolaldehyde dehydrogenase: aldA (ACMYR3_03510).
- (S)-Lactaldehyde => (S)-Lactate. (S)-Lactaldehyde + NAD+ + H2O <=> (S)-Lactate + NADH + H+ (R01446, EC 1.2.1.22). Catalysed by lactaldehyde dehydrogenase / glycolaldehyde dehydrogenase: aldA.

This pathway is Pyruvate metabolism - Ampullimonas aquatilis.
KEGG pathway aaqa00620
Class: Metabolism > Carbohydrate metabolism
